Bacterial secretion system - Aeromonas encheleia
KEGG pathway ael03070
Organism: Aeromonas encheleia (Prokaryotes > Bacteria > other Gammaproteobacteria > Aeromonas)
Genes are placed on KEGG's reference pathway by orthology. The organism may not use every step.
Class: Environmental Information Processing > Membrane transport

Gram-negative bacteria secrete a wide range of proteins whose functions include biogenesis of organelles, such as pilli and flagella, nutrient acquisition, virulence, and efflux of drugs and other toxins. Six distinct secretion systems have been shown to mediate protein export through the inner and outer membranes of Gram-negative bacteria. These pathways are highly conserved throughout the Gram-negative bacterial species. In Gram-positive bacteria, secreted proteins are commonly translocated across the single membrane by the Sec pathway or the two-arginine (Tat) pathway.

Genes
secE (NCTC12917_00238): Preprotein translocase subunit SecE [K03073]
tatA_1 (NCTC12917_00283): Sec-independent protein translocase protein tatA [K03116]
ftsY (NCTC12917_00293): signal recognition particle-docking protein FtsY [K03110]
tolC_1 (NCTC12917_00462): outer membrane protein TolC [K12340]
ffh (NCTC12917_00604): signal recognition particle protein [K03106; EC 3.6.5.4]
NCTC12917_00808: outer membrane efflux protein [K12340]
secG (NCTC12917_01024): preprotein translocase subunit SecG [K03075]
secD (NCTC12917_01634): protein-export membrane protein SecD [K03072]
secF-2 (NCTC12917_01635): protein-export membrane protein SecF [K03074]
hcpA_1 (NCTC12917_01680): HcpA-like protein [K11903]
NCTC12917_01681: VgrG protein [K11904]
NCTC12917_01692: lipoprotein [K11906]
NCTC12917_01694: Uncharacterized protein conserved in bacteria [K11892]
clpV1 (NCTC12917_01695): ClpA/ClpB family protein [K11907]
NCTC12917_01699: ImcF family protein [K11891]
NCTC12917_01702: Rhs element Vgr family protein [K11904]
secF-1 (NCTC12917_02418): protein-export membrane protein SecF [K03074]
secD-1 (NCTC12917_02419): protein-export membrane protein SecD [K03072]
yajC (NCTC12917_02420): preprotein translocase subunit YajC [K03210]
ascL (NCTC12917_02847): type III secretion system protein [K03223]
ascJ (NCTC12917_02849): AscJ protein [K03222]
ascF (NCTC12917_02853): AscF protein [K03221]
ascC (NCTC12917_02856): AscC protein [K03219]
ascV (NCTC12917_02869): AscV protein [K03230]
ascX (NCTC12917_02871): AscX protein [K04059]
aopN (NCTC12917_02874): AopN protein [K04058]
ascN (NCTC12917_02875): type III secretion system ATPase [K03224; EC 7.4.2.8]
ascO (NCTC12917_02876): AscO protein [K04056]
ascP (NCTC12917_02877): AscP protein [K04057]
ascQ (NCTC12917_02878): type III secretion system protein [K03225]
ascR (NCTC12917_02879): type III secretion system protein [K03226]
ascS (NCTC12917_02880): AscS protein [K03227]
ascT (NCTC12917_02881): AscT protein [K03228]
ascU (NCTC12917_02882): AscU protein [K03229]
NCTC12917_03265: Rhs element Vgr protein [K11904]
hcpA_3 (NCTC12917_03267): HcpA-like protein [K11903]
gspM (NCTC12917_03660): general secretion pathway protein M [K02462]
exeL (NCTC12917_03661): general secretion pathway protein L [K02461]
gspK (NCTC12917_03662): general secretion pathway protein K [K02460]
xcpW (NCTC12917_03663): general secretion pathway protein J [K02459]
NCTC12917_03664: general secretion pathway protein I [K02458]
exeH (NCTC12917_03665): general secretion pathway protein H [K02457]
gspG (NCTC12917_03666): general secretion pathway protein G [K02456]
gspF (NCTC12917_03667): general secretion pathway protein F [K02455]
gspE (NCTC12917_03668): general secretory pathway protein E [K02454; EC 7.4.2.8]
pulD_2 (NCTC12917_03669): general secretion pathway protein [K02453]
gspC (NCTC12917_03670): general secretion pathway protein [K02452]
secA (NCTC12917_03775): Preprotein translocase subunit SecA [K03070; EC 7.4.2.8]
secY (NCTC12917_04007): preprotein translocase subunit SecY [K03076]
secB (NCTC12917_04038): preprotein translocase subunit SecB [K03071]
tatC (NCTC12917_04204): twin arginine-targeting protein translocase TatC [K03118]
tatB (NCTC12917_04205): twin arginine translocation protein [K03117]
tatA_2 (NCTC12917_04206): twin arginine-targeting protein translocase TatA [K03116]
yidC (NCTC12917_04253): membrane protein OxaA [K03217]

Compounds on the reference map, across all species
ATP
